# Acarbose and validamycin biosynthesis - Methanobacterium alkalithermotolerans
KEGG pathway meme00525
Organism: Methanobacterium alkalithermotolerans (Prokaryotes > Archaea > Methanobacteriota > Methanobacterium)
Projected from a reference pathway through KEGG orthologs, so not all of it need apply to this organism.
Class: Metabolism > Biosynthesis of other secondary metabolites

Reactions
D-Glucose 1-phosphate => dTDP-glucose. dTTP + D-Glucose 1-phosphate <=> Diphosphate + dTDP-glucose (R02328, EC 2.7.7.24). Catalysed by glucose-1-phosphate thymidylyltransferase: rfbA (HYG87_01830); UDP-N-acetylglucosamine diphosphorylase / glucose-1-phosphate thymidylyltransferase / UDP-N-acetylgalactosamine diphosphorylase / glucosamine-1-phosphate N-acetyltransferase / galactosamine-1-phosphate N-acetyltransferase: HYG87_07335.
dTDP-glucose => dTDP-4-oxo-6-deoxy-D-glucose. dTDP-glucose <=> dTDP-4-oxo-6-deoxy-D-glucose + H2O (R06513, EC 4.2.1.46). Catalysed by dTDP-glucose 4,6-dehydratase: HYG87_01665, rfbB (HYG87_01910).
